Pathway: Styrene degradation - Tetragenococcus halophilus NBRC 12172
KEGG pathway thl00643
Organism: Tetragenococcus halophilus NBRC 12172 (Prokaryotes > Bacteria > Bacilli > Tetragenococcus)
The steps and any description are KEGG's general ones. This genome's genes are matched to them by orthology.
Class: Metabolism > Xenobiotics biodegradation and metabolism

## Reactions
Acrylamide => Acrylic acid. Acrylic acid + Ammonia <=> Acrylamide + H2O (R05551, EC 3.5.1.4). Catalysed by amidase: TEH_12530.
3-Vinylcatechol => 2-Hydroxy-6-oxoocta-2,4,7-trienoate. 3-Vinylcatechol + Oxygen <=> 2-Hydroxy-6-oxoocta-2,4,7-trienoate (R05404, EC 1.13.11.2). Catalysed by catechol 2,3-dioxygenase: TEH_01480.
2-Phenylacetamide => Phenylacetic acid. 2-Phenylacetamide + H2O <=> Phenylacetic acid + Ammonia (R02540, EC 3.5.1.4). Catalysed by amidase: TEH_12530.
